Organism: Oryza sativa ssp. indica
Source: MapMan bin assignment (PLAZA 5.0)

Genes assigned to this bin (1):
- OsR498G0815077300.01

MapMan bin: Protein biosynthesis > ribosome biogenesis > large ribosomal subunit (LSU) > LSU proteome > component RPP1
Identifier: 17.1.2.1.46
Parent bin: Protein biosynthesis > ribosome biogenesis > large ribosomal subunit (LSU) > LSU proteome
